Protein homeostasis > autophagy > phagophore expansion > ATG12-ATG5-ATG16 conjugation system > regulatory factor (ATG5)
Magnolia biondii, MapMan bin assignment (PLAZA 5.0)

Identifier: 19.3.3.3.2
Parent bin: Protein homeostasis > autophagy > phagophore expansion > ATG12-ATG5-ATG16 conjugation system

Genes assigned to this bin (1):
- MBI06_g30602_MAGBIO
